# Cell cycle organisation > DNA replication > initiation > GINS DNA replication fork maintenance complex > component PSF2

Organism: Amborella trichopoda
Source: MapMan bin assignment (PLAZA 5.0)

Genes assigned to this bin (1):
- ATR0579G085

Identifier: 13.2.2.5.2
Parent bin: Cell cycle organisation > DNA replication > initiation > GINS DNA replication fork maintenance complex
